Folate transport and metabolism - Algicella marina
KEGG pathway amaq04981
Organism: Algicella marina (Prokaryotes > Bacteria > Alphaproteobacteria > Algicella)
Projected from a reference pathway through KEGG orthologs, so not all of it need apply to this organism.
Class: Organismal Systems > Digestive system

## Genes
* GO499_10615: 5-formyltetrahydrofolate cyclo-ligase [K01934; EC 6.3.3.2]
* GO499_19315: 5-formyltetrahydrofolate cyclo-ligase [K01934; EC 6.3.3.2]
* GO499_10445: serine hydroxymethyltransferase [K00600; EC 2.1.2.1]
* bmt (GO499_06370): betaine--homocysteine S-methyltransferase [K00548; EC 2.1.1.13]
* GO499_07315: methyltetrahydrofolate cobalamin methyltransferase [K00548; EC 2.1.1.13]
